Gut microbiome atlas model msp_1021: Glutathione metabolism
Organism: Clostridia bacterium CIM:MAG 232 (metagenomic species pangenome msp_1021)
4 reactions.
The model file names no subsystems; reactions are grouped by the subsystem or pathway that their identifiers have in BiGG, VMH, KEGG or MetaCyc, so a group may be only a fragment of its pathway.

reaction | equation | compartment | EC | gene rule | PMID
Isocitrate:NADP+ oxidoreductase (decarboxylating) | NADP + Isocitrate → NADPH + CO2 + 2-Oxoglutarate | cytosol | 1.1.1.42 | - | -
Glutathione:hydrogen-peroxide oxidoreductase | H2O2 + 2 GSH → 2 H2O + Oxidized glutathione | cytosol | 1.11.1.9 | - | -
glutathione hydralase (periplasmic) | H2O + GSH ⇌ L-Glutamate + Cys-Gly | cytosol | 2.3.2.2, 3.4.11.4 | - | -
membrane alanyl aminopeptidase | H2O + Cys-Gly ⇌ Glycine + L-Cysteine | cytosol | 3.4.11.2, 3.4.11.1, 3.4.11.23, 3.4.13.3 | - | -